GMP biosynthesis via salvage pathway in Candidatus Pantoea floridensis

Class: Purine metabolism. Proteins placed by automatic annotation (unreviewed entries).

Sub-pathway: GMP from guanine
Step 1 of 1: hypoxanthine phosphoribosyltransferase (EC 2.4.2.8); xanthine phosphoribosyltransferase (EC 2.4.2.22). Genes: gpt (SAMN06273570_0947, A0A286BR71)
  IMP + diphosphate = hypoxanthine + 5-phospho-alpha-D-ribose 1-diphosphate [RHEA:17973]
  GMP + diphosphate = guanine + 5-phospho-alpha-D-ribose 1-diphosphate [RHEA:25424]
  XMP + diphosphate = xanthine + 5-phospho-alpha-D-ribose 1-diphosphate [RHEA:10800]

Not placed at a step:
Member: inosine kinase (EC 2.7.1.73). Genes: gsk (SAMN06273570_0773, A0A286BQG7)
  guanosine + ATP = GMP + ADP + H(+) [RHEA:27710]
  inosine + ATP = IMP + ADP + H(+) [RHEA:21140]
